# Homologous recombination - Fervidibacter sacchari
KEGG pathway fsh03440
Organism: Fervidibacter sacchari (Prokaryotes > Bacteria > Bacteria incertae sedis > Fervidibacter)
Genes are placed on KEGG's reference pathway by orthology. The organism may not use every step.
Class: Genetic Information Processing > Replication and repair

Homologous recombination (HR) is essential for the accurate repair of DNA double-strand breaks (DSBs), potentially lethal lesions. HR takes place in the late S-G2 phase of the cell cycle and involves the generation of a single-stranded region of DNA, followed by strand invasion, formation of a Holliday junction, DNA synthesis using the intact strand as a template, branch migration and resolution. It is investigated that RecA/Rad51 family proteins play a central role. The breast cancer susceptibility protein Brca2 and the RecQ helicase BLM (Bloom syndrome mutated) are tumor suppressors that maintain genome integrity, at least in part, through HR.

Genes
- recJ (Q2T83_15250): single-stranded-DNA-specific exonuclease RecJ [K07462; EC 3.1.-.-]
- ssb (Q2T83_10555): single-stranded DNA-binding protein [K03111]
- ssb (Q2T83_15920): single-stranded DNA-binding protein [K03111]
- recO (Q2T83_05205): DNA repair protein RecO [K03584]
- recR (Q2T83_15035): recombination mediator RecR [K06187]
- recA (Q2T83_14285): recombinase RecA [K03553]
- polA (Q2T83_16950): DNA polymerase I [K02335; EC 2.7.7.7]
- Q2T83_18230: DNA polymerase [K02335; EC 2.7.7.7]
- ruvA (Q2T83_13785): Holliday junction branch migration protein RuvA [K03550]
- ruvB (Q2T83_13770): Holliday junction branch migration DNA helicase RuvB [K03551; EC 5.6.2.4]
- Q2T83_13790: crossover junction endodeoxyribonuclease RuvC [K01159; EC 3.1.21.10]
- recG (Q2T83_00975): ATP-dependent DNA helicase RecG [K03655; EC 5.6.2.4]
- Q2T83_09720: ATP-binding protein [K03655; EC 5.6.2.4]
- Q2T83_06590: DNA polymerase III subunit alpha [K02337; EC 2.7.7.7]
- dnaN (Q2T83_08585): DNA polymerase III subunit beta [K02338; EC 2.7.7.7]
- dnaX (Q2T83_10115): DNA polymerase III subunit gamma/tau [K02343; EC 2.7.7.7]
- holA (Q2T83_13125): DNA polymerase III subunit delta [K02340; EC 2.7.7.7]
- Q2T83_12250: hypothetical protein [K02341; EC 2.7.7.7]
- priA (Q2T83_16815): primosomal protein N' [K04066; EC 5.6.2.4]
